D-Amino acid metabolism - Aeromonas caviae
KEGG pathway acav00470
Organism: Aeromonas caviae (Prokaryotes > Bacteria > other Gammaproteobacteria > Aeromonas)
The steps and any description are KEGG's general ones. This genome's genes are matched to them by orthology.
Only part of this genome's gene assignments is listed here.
Class: Metabolism > Metabolism of other amino acids

Reactions
L-Arginine <=> D-Arginine (R00567, EC 5.1.1.10). Catalysed by amino-acid racemase: VI35_17105; amino-acid racemase: alr (VI35_07685).
L-Alanine <=> D-Alanine (R00401, EC 5.1.1.1). Catalysed by alanine racemase: alr (VI35_16240).
D-Alanine => D-Alanyl-D-alanine. ATP + 2 D-Alanine <=> ADP + Orthophosphate + D-Alanyl-D-alanine (R01150, EC 6.3.2.4). Catalysed by D-alanine-D-alanine ligase: VI35_11445.
L-Glutamine <=> D-Glutamine (R00579, EC 5.1.1.10). Catalysed by amino-acid racemase: VI35_17105; amino-acid racemase: alr.
D-Glutamine => D-Glutamate. D-Glutamine + H2O <=> D-Glutamate + Ammonia (R01579, EC 3.5.1.2). Catalysed by glutaminase: VI35_04120.
L-Glutamate <=> D-Glutamate (R00260, EC 5.1.1.3). Catalysed by glutamate racemase: VI35_00335.
L-Serine <=> D-Serine (R00589, EC 5.1.1.10). Catalysed by amino-acid racemase: VI35_17105; amino-acid racemase: alr.
L-Ornithine <=> D-Ornithine (R00672, EC 5.1.1.10). Catalysed by amino-acid racemase: VI35_17105; amino-acid racemase: alr.
D-Phenylalanine => Phenylpyruvate. D-Phenylalanine + H2O + Quinone <=> Phenylpyruvate + Ammonia + Hydroquinone (R01374, EC 1.4.5.1). Catalysed by D-amino-acid dehydrogenase: VI35_11830.
L-Cysteine <=> D-Cysteine (R00903, EC 5.1.1.10). Catalysed by amino-acid racemase: VI35_17105; amino-acid racemase: alr.
LL-2,6-Diaminoheptanedioate <=> meso-2,6-Diaminoheptanedioate (R02735, EC 5.1.1.7). Catalysed by diaminopimelate epimerase: VI35_19075.
meso-2,6-Diaminoheptanedioate => L-Lysine. meso-2,6-Diaminoheptanedioate <=> L-Lysine + CO2 (R00451, EC 4.1.1.20). Catalysed by diaminopimelate decarboxylase: lysA (VI35_19080).
L-Lysine <=> D-Lysine (R00460, EC 5.1.1.10). Catalysed by amino-acid racemase: VI35_17105; amino-acid racemase: alr.
